UMP biosynthesis via de novo pathway in Botrytis paeoniae

Class: Pyrimidine metabolism. Proteins placed by automatic annotation (unreviewed entries).

Sub-pathway: (S)-dihydroorotate from bicarbonate
Step 2 of 3: aspartate carbamoyltransferase (EC 2.1.3.2); carbamoyl-phosphate synthase (glutamine-hydrolyzing) (EC 6.3.5.5); carbamoyl-phosphate synthase (ammonia) (EC 6.3.4.16); glutaminase (EC 3.5.1.2). Genes: BPAE_0113g00380 (A0A4Z1FMN3)
  carbamoyl phosphate + L-aspartate = N-carbamoyl-L-aspartate + phosphate + H(+) [RHEA:20013]
  hydrogencarbonate + L-glutamine + 2 ATP + H2O = carbamoyl phosphate + L-glutamate + 2 ADP + phosphate + 2 H(+) [RHEA:18633]
  hydrogencarbonate + NH4(+) + 2 ATP = carbamoyl phosphate + 2 ADP + phosphate + 2 H(+) [RHEA:18029]
  L-glutamine + H2O = L-glutamate + NH4(+) [RHEA:15889]

Sub-pathway: UMP from orotate
Step 1 of 2: orotate phosphoribosyltransferase (EC 2.4.2.10). Genes: BPAE_0070g00200 (A0A4Z1FRB2)
  orotidine 5'-phosphate + diphosphate = orotate + 5-phospho-alpha-D-ribose 1-diphosphate [RHEA:10380]

Not placed at a step:
Member: dihydroorotate oxidase (fumarate) (EC 1.3.98.1). Genes: BPAE_0009g00280 (A0A4Z1G3G3)
  (S)-dihydroorotate + fumarate = orotate + succinate [RHEA:30059]
Other members. Genes: BPAE_0027g00620 (A0A4Z1FVE6), BPAE_0002g01840 (A0A4Z1G5H0)
